A KEGG organism pathway
Organism: Pikeienuella piscinae (Prokaryotes > Bacteria > Alphaproteobacteria > Pikeienuella)
Derived from the reference map by orthology, which does not show that the pathway is active here.

[Reaction sequence 1 (genes listed for only part of it)]
1) Phenylacetic acid => Phenylacetyl-CoA. ATP + Phenylacetic acid + CoA <=> AMP + Diphosphate + Phenylacetyl-CoA (R02539, EC 6.2.1.30). Catalysed by phenylacetate-CoA ligase: G5B40_15510, G5B40_18565.
2) Phenylacetyl-CoA => 2-(1,2-Epoxy-1,2-dihydrophenyl)acetyl-CoA. Reaction R09838. No gene is listed for this step.
3) 2-(1,2-Epoxy-1,2-dihydrophenyl)acetyl-CoA <=> 2-Oxepin-2(3H)-ylideneacetyl-CoA (R09837, EC 5.3.3.18). Catalysed by 2-(1,2-epoxy-1,2-dihydrophenyl)acetyl-CoA isomerase: G5B40_05315, G5B40_05925.
4) 2-Oxepin-2(3H)-ylideneacetyl-CoA => 3-Oxo-5,6-dehydrosuberyl-CoA semialdehyde. Reaction R09836. No gene is listed for this step.
5) 3-Oxo-5,6-dehydrosuberyl-CoA semialdehyde => 3-Oxo-5,6-dehydrosuberyl-CoA. Reaction R09820. No gene is listed for this step.
6) 3-Oxo-5,6-dehydrosuberyl-CoA => 5-Carboxy-2-pentenoyl-CoA. 3-Oxo-5,6-dehydrosuberyl-CoA + CoA <=> 5-Carboxy-2-pentenoyl-CoA + Acetyl-CoA (R09839, EC 2.3.1.223). Catalysed by 2-(1,2-epoxy-1,2-dihydrophenyl)acetyl-CoA isomerase: G5B40_05315, G5B40_05925.
7) 5-Carboxy-2-pentenoyl-CoA => (3S)-3-Hydroxyadipyl-CoA. 5-Carboxy-2-pentenoyl-CoA + H2O <=> (3S)-3-Hydroxyadipyl-CoA (R06942, EC 4.2.1.17). Catalysed by enoyl-CoA hydratase: G5B40_19600.
8) (3S)-3-Hydroxyadipyl-CoA => 3-Oxoadipyl-CoA. (3S)-3-Hydroxyadipyl-CoA + NAD+ <=> 3-Oxoadipyl-CoA + NADH + H+ (R06941, EC 1.1.1.157). Catalysed by 3-hydroxybutyryl-CoA dehydrogenase: G5B40_08005.
9) 3-Oxoadipyl-CoA => Succinyl-CoA. Reaction R00829. No gene is listed for this step.

[Further reactions]
- trans-Cinnamate => cis-3-(3-Carboxyethenyl)-3,5-cyclohexadiene-1,2-diol. trans-Cinnamate + Oxygen + NADH + H+ <=> cis-3-(3-Carboxyethenyl)-3,5-cyclohexadiene-1,2-diol + NAD+ (R06783, EC 1.14.12.19). Catalysed by 3-phenylpropionate/trans-cinnamate dioxygenase ferredoxin reductase component: G5B40_10750.
- trans-3-Hydroxycinnamate => trans-2,3-Dihydroxycinnamate. trans-3-Hydroxycinnamate + Oxygen + NADH + H+ <=> trans-2,3-Dihydroxycinnamate + H2O + NAD+ (R06787, EC 1.14.13.127). Catalysed by 3-(3-hydroxy-phenyl)propionate hydroxylase: G5B40_18915.
- 2-Hydroxy-2,4-pentadienoate => 4-Hydroxy-2-oxopentanoate. 2-Hydroxy-2,4-pentadienoate + H2O <=> 4-Hydroxy-2-oxopentanoate (R02601, EC 4.2.1.80). Catalysed by 2-keto-4-pentenoate hydratase: G5B40_05170, G5B40_09865, G5B40_10925.
- 3-(3-Hydroxyphenyl)propanoic acid => 3-(2,3-Dihydroxyphenyl)propanoate. 3-(3-Hydroxyphenyl)propanoic acid + Oxygen + NADH + H+ <=> 3-(2,3-Dihydroxyphenyl)propanoate + H2O + NAD+ (R06786, EC 1.14.13.127). Catalysed by 3-(3-hydroxy-phenyl)propionate hydroxylase: G5B40_18915.
- Phenylpropanoate => cis-3-(Carboxy-ethyl)-3,5-cyclo-hexadiene-1,2-diol. Phenylpropanoate + Oxygen + NADH + H+ <=> cis-3-(Carboxy-ethyl)-3,5-cyclo-hexadiene-1,2-diol + NAD+ (R06782, EC 1.14.12.19). Catalysed by 3-phenylpropionate/trans-cinnamate dioxygenase ferredoxin reductase component: G5B40_10750.
- Phenylpyruvate <=> L-Phenylalanine. L-Phenylalanine + 2-Oxoglutarate <=> Phenylpyruvate + L-Glutamate (R00694, EC 2.6.1.1, 2.6.1.9). Catalysed by aspartate aminotransferase: G5B40_04000, G5B40_06245, G5B40_07730, G5B40_19475; aspartate aminotransferase: G5B40_13140; histidinol-phosphate aminotransferase: G5B40_04935, G5B40_18780.
- D-Phenylalanine => Phenylpyruvate. D-Phenylalanine + H2O + Quinone <=> Phenylpyruvate + Ammonia + Hydroquinone (R01374, EC 1.4.5.1). Catalysed by D-amino-acid dehydrogenase: G5B40_02805, G5B40_07960.
- Phenylpyruvate => 2-Hydroxyphenylacetate. Phenylpyruvate + Oxygen <=> 2-Hydroxyphenylacetate + CO2 (R01372, EC 1.13.11.27). Catalysed by 4-hydroxyphenylpyruvate dioxygenase: hppD (G5B40_16505).
- D-Phenylalanine <=> Phenylpyruvate. D-Phenylalanine + 2-Oxoglutarate <=> Phenylpyruvate + D-Glutamate (R01582, EC 2.6.1.21). Catalysed by D-alanine transaminase: G5B40_13985.
- 2-Phenylacetamide => Phenylacetic acid. 2-Phenylacetamide + H2O <=> Phenylacetic acid + Ammonia (R02540, EC 3.5.1.4). Catalysed by amidase: G5B40_00795, G5B40_03855, G5B40_06430, G5B40_07335, G5B40_09100, G5B40_13230, G5B40_15000.
- L-Phenylalanine => 2-Phenylacetamide. L-Phenylalanine + Oxygen <=> 2-Phenylacetamide + CO2 (R00698, EC 1.11.1.21). Catalysed by catalase-peroxidase: katG (G5B40_02730).
- L-Phenylalanine => Phenethylamine. L-Phenylalanine <=> Phenethylamine + CO2 (R00699, EC 4.1.1.28). Catalysed by aromatic-L-amino-acid/L-tryptophan decarboxylase: G5B40_02020, G5B40_02800.
- L-Phenylalanine => L-Tyrosine. Tetrahydrobiopterin + L-Phenylalanine + Oxygen <=> Dihydrobiopterin + L-Tyrosine + H2O (R01795, EC 1.14.16.1). Catalysed by phenylalanine-4-hydroxylase: G5B40_17440.

This pathway is Phenylalanine metabolism - Pikeienuella piscinae.
KEGG pathway hdh00360
Class: Metabolism > Amino acid metabolism
